Ubiquinone biosynthesis in Acinetobacter pragensis

Class: Cofactor biosynthesis. Proteins placed by automatic annotation (unreviewed entries).

Member: 4-hydroxybenzoate polyprenyltransferase (EC 2.5.1.39). Genes: ubiA (AZH43_08965, A0A151Y3R6)
  all-trans-octaprenyl diphosphate + 4-hydroxybenzoate = 4-hydroxy-3-(all-trans-octaprenyl)benzoate + diphosphate [RHEA:27782]
Member: 2-methoxy-6-polyprenyl-1,4-benzoquinol methylase (EC 2.1.1.201); demethylmenaquinone methyltransferase (EC 2.1.1.163). Genes: ubiE (AZH43_02455, A0A151Y173)
  a 2-methoxy-6-(all-trans-polyprenyl)benzene-1,4-diol + S-adenosyl-L-methionine = a 5-methoxy-2-methyl-3-(all-trans-polyprenyl)benzene-1,4-diol + S-adenosyl-L-homocysteine + H(+) [RHEA:28286]
  a 2-demethylmenaquinol + S-adenosyl-L-methionine = a menaquinol + S-adenosyl-L-homocysteine + H(+) [RHEA:42640]
Member: 3-demethylubiquinol 3-O-methyltransferase (EC 2.1.1.64); 2-polyprenyl-6-hydroxyphenol methylase (EC 2.1.1.222). Genes: ubiG (AZH43_15575, A0A151Y053)
  a 3-demethylubiquinol + S-adenosyl-L-methionine = a ubiquinol + S-adenosyl-L-homocysteine + H(+) [RHEA:44380]
  a 3-(all-trans-polyprenyl)benzene-1,2-diol + S-adenosyl-L-methionine = a 2-methoxy-6-(all-trans-polyprenyl)phenol + S-adenosyl-L-homocysteine + H(+) [RHEA:31411]
Member: 3-demethoxyubiquinol 3-hydroxylase (EC 1.14.99.60). Genes: coq7 (AZH43_03650, A0A151XY43)
  a 5-methoxy-2-methyl-3-(all-trans-polyprenyl)benzene-1,4-diol + AH2 + O2 = a 3-demethylubiquinol + A + H2O [RHEA:50908]
Other members. Genes: AZH43_08675 (A0A151Y3I0), AZH43_08680 (A0A151Y3L7)
